Organism: Granulosicoccus antarcticus IMCC3135. Proteins placed by automatic annotation (unreviewed entries).

Sub-pathway: L-alanine and anthranilate from L-kynurenine
Step 1 of 1: kynureninase (EC 3.7.1.3). Genes: kynU (IMCC3135_26495, A0A2Z2P680)
  3-hydroxy-L-kynurenine + H2O = 3-hydroxyanthranilate + L-alanine + H(+) [RHEA:25143]
  L-kynurenine + H2O = anthranilate + L-alanine + H(+) [RHEA:16813]

Pathway: L-kynurenine degradation (amino-acid degradation) in Granulosicoccus antarcticus IMCC3135.
